# Nutrient uptake > phosphorus assimilation > phosphate signalling

Organism: Beta vulgaris subsp. vulgaris
Source: MapMan bin assignment (MapMan store resource 534)

Nutrient uptake > phosphorus assimilation > phosphate signalling > transcription factor (PHR1) (2):
- bv4_084030_exhz
- bv7_180690_ruzs

Nutrient uptake > phosphorus assimilation > phosphate signalling > regulatory protein (SPX) (4):
- bv2_040330_ners
- bv8_194430_ppia
- bv2_030200_phzn
- bv1_018590_qugu

Identifier: 25.3.1
Parent bin: Nutrient uptake > phosphorus assimilation
Child terms with annotated genes: Nutrient uptake > phosphorus assimilation > phosphate signalling > transcription factor (PHR1) (2); Nutrient uptake > phosphorus assimilation > phosphate signalling > regulatory protein (SPX) (4)
